L-kynurenine degradation in Salipiger pallidus

Class: Amino-acid degradation. Proteins placed by automatic annotation (unreviewed entries).

Sub-pathway: L-alanine and anthranilate from L-kynurenine
Step 1 of 1: kynureninase (EC 3.7.1.3). Genes: kynU (GCM10011415_08640, A0A8J2ZHR0)
  3-hydroxy-L-kynurenine + H2O = 3-hydroxyanthranilate + L-alanine + H(+) [RHEA:25143]
  L-kynurenine + H2O = anthranilate + L-alanine + H(+) [RHEA:16813]
